A KEGG organism pathway
Organism: Streptomyces profundus (Prokaryotes > Bacteria > Actinomycetota > Streptomyces)
Projected from a reference pathway through KEGG orthologs, so not all of it need apply to this organism.

[Reaction sequence 1]
1. Acetyl-CoA <=> Acetyl phosphate. Acetyl-CoA + Orthophosphate <=> CoA + Acetyl phosphate (R00230, EC 2.3.1.8). Catalysed by phosphate acetyltransferase: pta (K4G22_06965).
2. Acetyl phosphate <=> Acetate. ATP + Acetate <=> ADP + Acetyl phosphate (R00315, EC 2.7.2.1). Catalysed by acetate kinase: K4G22_06970.

[Further reactions]
2-Oxoglutarate + Taurine => L-Glutamate + Sulfoacetaldehyde. Taurine + 2-Oxoglutarate <=> Sulfoacetaldehyde + L-Glutamate (R01684, EC 2.6.1.55). Catalysed by taurine---2-oxoglutarate transaminase: K4G22_06670.
L-Glutamate => 2-Oxoglutarate. L-Glutamate + NAD+ + H2O <=> 2-Oxoglutarate + Ammonia + NADH + H+ (R00243, EC 1.4.1.2). Catalysed by glutamate dehydrogenase: K4G22_19075.
Taurine => 5-L-Glutamyl-taurine. (5-L-Glutamyl)-peptide + Taurine <=> Peptide + 5-L-Glutamyl-taurine (R01687, EC 2.3.2.2). Catalysed by gamma-glutamyltranspeptidase / glutathione hydrolase: K4G22_25490.
L-Alanine <=> Pyruvate. L-Alanine + NAD+ + H2O <=> Pyruvate + Ammonia + NADH + H+ (R00396, EC 1.4.1.1). Catalysed by alanine dehydrogenase: ald (K4G22_03815).

The pathway described above: Taurine and hypotaurine metabolism - Streptomyces profundus
KEGG pathway sprf00430
Class: Metabolism > Metabolism of other amino acids

[Modules complete in this genome]
Phosphate acetyltransferase-acetate kinase pathway, acetyl-CoA => acetate (M00579)
